Organism: Candidatus Tachikawaea gelatinosa. Proteins placed by automatic annotation (unreviewed entries).

Other members. Genes: tyrA (TGUWTKB_4250, A0A090AQN1)

Pathway: prephenate biosynthesis (metabolic intermediate biosynthesis) in Candidatus Tachikawaea gelatinosa.
